A KEGG organism pathway
Organism: Halomonas sp. R57-5 (Prokaryotes > Bacteria > other Gammaproteobacteria > Halomonas)
The steps and any description are KEGG's general ones. This genome's genes are matched to them by orthology.

[Genes]
* HALO2923: D-alanine--D-alanine ligase [K01921; EC 6.3.2.4]
* HALO1272: Alanine racemase [K01775; EC 5.1.1.1]
* HALO2929: UDP-N-acetylmuramoyl-tripeptide--D-alanyl-D-alanine ligase [K01929; EC 6.3.2.10]
* HALO2928: Phospho-N-acetylmuramoyl-pentapeptide-transferase [K01000; EC 2.7.8.13]
* HALO2925: UDP-N-acetylglucosamine--N-acetylmuramyl-(pentapeptide) pyrophosphoryl-undecaprenol N-acetylglucosamine transferase [K02563; EC 2.4.1.227]

The pathway described above: Vancomycin resistance - Halomonas sp. R57-5
KEGG pathway ham01502
Class: Human Diseases > Drug resistance: antimicrobial

Vancomycin (VCM) is a glycopeptide antibiotic agent that inhibits the synthesis of peptidolgycan in the production of bacterial cell walls. It is active in most Gram-positive bacteria and acts by binding to the D-Ala-D-Ala C-terminus of pentapeptide, thus blocking the addition of subunits to the peptidoglycan backbone. The resistance to VCM was first described among enterococci in the late 1980s in Europe. Subsequently, vancomycin-resistant enteococci (VRE) have been observed in many countries. The genes encoding resistance are carried on plasmids that can tranfer themselves from cell to cell and on tranponsons that can jump from plamids to the chromosome. Up to now, at least six resistance operon types are characterized, namely VanA, VanB, VanC, VanD, VanE and VanG. The VanA and VanB operons are detected on plasmids or in the chromosome, whereas the rest are found in the chromosome. In addition, Streptomyces, which is non-pathogenic, non-glycopeptide-producing actinomycete, also shows high-level resistance to VCM. In Streptomyces, novel genes (vanK and vanJ) are characterized with no counterparts found in the resistance clusters of pathogenic bacteria. The expression of vancomycin resistance pathway is induced by the VanS-VanR two component system, and D-Ala-D-Lac or D-Ala-D-Ser dipsipeptides are formed in place of D-Ala-D-Ala dipeptide. Thus, VCM cannot bind to pentadepsipeptide[D-Lac] or pentadepsipeptide[D-Ser]. The D-Ala-D-Lac variation shows high levels of resistance to VCM, especially in VanA type, wheras the D-Ala-D-Ser variation shows low levels of resistance. The modified pepidoglycan can interact with cross-linking enzymes (PBPs), thus cell wall is successfully formed.
